# Coenzyme metabolism > chlorophyll metabolism > chlorophyll homeostasis > regulatory factor (BCM)

Organism: Populus trichocarpa
Source: MapMan bin assignment (PLAZA 5.0)

Genes assigned to this bin (1):
- LOC18094177 (uncharacterized LOC18094177)

Identifier: 7.13.3.1
Parent bin: Coenzyme metabolism > chlorophyll metabolism > chlorophyll homeostasis
